5-phospho-alpha-D-ribose 1-diphosphate biosynthesis in Jonquetella anthropi DSM 22815

Class: Metabolic intermediate biosynthesis. Proteins placed by automatic annotation (unreviewed entries).

Sub-pathway: 5-phospho-alpha-D-ribose 1-diphosphate from D-ribose 5-phosphate (route I)
Step 1 of 1: ribose-phosphate diphosphokinase (EC 2.7.6.1). Genes: prs (JonanDRAFT_0269, H0UII3)
  D-ribose 5-phosphate + ATP = 5-phospho-alpha-D-ribose 1-diphosphate + AMP + H(+) [RHEA:15609]
